A KEGG organism pathway
Organism: Methanosarcina horonobensis (Prokaryotes > Archaea > Methanobacteriota > Methanosarcina)
Derived from the reference map by orthology, which does not show that the pathway is active here.

Reaction sequence 1
(1) D-Glucose 1-phosphate => dTDP-glucose. dTTP + D-Glucose 1-phosphate <=> Diphosphate + dTDP-glucose (R02328, EC 2.7.7.24). Catalysed by glucose-1-phosphate thymidylyltransferase: MSHOH_0775, MSHOH_1192, MSHOH_3499; UDP-N-acetylglucosamine diphosphorylase / glucose-1-phosphate thymidylyltransferase / UDP-N-acetylgalactosamine diphosphorylase / glucosamine-1-phosphate N-acetyltransferase / galactosamine-1-phosphate N-acetyltransferase: MSHOH_1189.
(2) dTDP-glucose => dTDP-4-oxo-6-deoxy-D-glucose. dTDP-glucose <=> dTDP-4-oxo-6-deoxy-D-glucose + H2O (R06513, EC 4.2.1.46). Catalysed by dTDP-glucose 4,6-dehydratase: MSHOH_0773, MSHOH_3501.
(3) dTDP-4-oxo-6-deoxy-D-glucose <=> dTDP-4-dehydro-beta-L-rhamnose (R06514, EC 5.1.3.13). Catalysed by dTDP-4-dehydrorhamnose 3,5-epimerase: MSHOH_0772.
(4) dTDP-4-dehydro-beta-L-rhamnose => dTDP-L-rhamnose. dTDP-L-rhamnose + NADP+ <=> dTDP-4-dehydro-beta-L-rhamnose + NADPH + H+ (R02777, EC 1.1.1.133). Catalysed by dTDP-4-dehydrorhamnose reductase: MSHOH_0774, MSHOH_3500.

Further reactions
D-Glucose 1-phosphate <=> D-Glucose 6-phosphate (R08639, EC 5.4.2.2). Catalysed by phosphomannomutase / phosphoglucomutase: MSHOH_2522, MSHOH_3883.
D-Glucose 6-phosphate <=> 1D-myo-Inositol 3-phosphate (R07324, EC 5.5.1.4). Catalysed by myo-inositol-1-phosphate synthase: MSHOH_1527, MSHOH_4042.
1D-myo-Inositol 3-phosphate => myo-Inositol. 1D-myo-Inositol 3-phosphate + H2O <=> myo-Inositol + Orthophosphate (R01187, EC 3.1.3.25). Catalysed by myo-inositol-1(or 4)-monophosphatase: MSHOH_1620.

Compounds on the reference map, across all species
D-Glucose; D-Glucose 6-phosphate; D-Glucose 1-phosphate; myo-Inositol; Streptomycin; dTDP-4-dehydro-beta-L-rhamnose; 2,4,6/3,5-Pentahydroxycyclohexanone; dTDP-glucose; Streptidine 6-phosphate; Streptomycin 6-phosphate; 1-Amino-1-deoxy-scyllo-inositol; Dihydrostreptomycin 6-phosphate; 1-Amino-1-deoxy-scyllo-inositol 4-phosphate; 1-Guanidino-1-deoxy-scyllo-inositol 4-phosphate; 1D-1-Guanidino-3-amino-1,3-dideoxy-scyllo-inositol; dTDP-L-rhamnose; dTDP-L-dihydrostreptose; 1D-myo-Inositol 3-phosphate; 1-Guanidino-1-deoxy-scyllo-inositol; 1D-1-Guanidino-1-deoxy-3-dehydro-scyllo-inositol; O-(1->4)-alpha-L-Dihydrostreptosyl-streptidine 6-phosphate; NDP-N-methyl-L-glucosamine; N1-Amidinostreptamine 6-phosphate; dTDP-4-oxo-6-deoxy-D-glucose

The pathway described above: Streptomycin biosynthesis - Methanosarcina horonobensis
KEGG pathway mhor00521
Class: Metabolism > Biosynthesis of other secondary metabolites

Streptomycin is an aminocyclitol-aminoglycoside antibiotic produced by Streptomyces griseus. Streptomycin consists of aminocyclitol (streptidine), 6-deoxyhexose (streptose), and N-methyl-L-glucosamine moieties, which are formed by independent biosynthetic pathways. All of the moieties are derived from D-glucose. The streptidine moiety is synthesized via myo-inositol, which is then oxidized at C-1 and transaminated to give scyllo-inosamine. After phosphorylation, the compound is transamidinated by arginine. The same procedure is repeated at the C-3 position. The streptose moiety is made from D-glucose via a dTDP-glucose pathway. The exact biosynthetic route for the N-methyl-L-glucosamine moiety is unknown, though the biosynthetic gene cluster have been proposed.

Modules complete in this genome
dTDP-L-Rha biosynthesis, Glc-1P => dTDP-L-Rha (M00793)

Related pathways
Polyketide sugar unit biosynthesis
